Thiamine diphosphate biosynthesis in Mycolicibacterium arabiense

Class: Cofactor biosynthesis. Proteins placed by automatic annotation (unreviewed entries).

Sub-pathway: 4-amino-2-methyl-5-diphosphomethylpyrimidine from 5-amino-1-(5-phospho-D-ribosyl)imidazole
Step 2 of 3: hydroxymethylpyrimidine kinase (EC 2.7.1.49); phosphooxymethylpyrimidine kinase (EC 2.7.4.7). Genes: thiD_1 (MARA_32280, A0A7I7RZY2), thiD_2 (MARA_39130, A0A7I7S3B3)
  4-amino-5-hydroxymethyl-2-methylpyrimidine + ATP = 4-amino-2-methyl-5-(phosphooxymethyl)pyrimidine + ADP + H(+) [RHEA:23096]
  4-amino-2-methyl-5-(phosphooxymethyl)pyrimidine + ATP = 4-amino-2-methyl-5-(diphosphooxymethyl)pyrimidine + ADP [RHEA:19893]

Sub-pathway: thiamine phosphate from 4-amino-2-methyl-5-diphosphomethylpyrimidine and 4-methyl-5-(2-phosphoethyl)-thiazole
Step 1 of 1: thiamine phosphate synthase (EC 2.5.1.3). Genes: thiE (MARA_32470, A0A7I7S0Q2)
  2-[(2R,5Z)-2-carboxy-4-methylthiazol-5(2H)-ylidene]ethyl phosphate + 4-amino-2-methyl-5-(diphosphooxymethyl)pyrimidine + 2 H(+) = thiamine phosphate + CO2 + diphosphate [RHEA:47844]
  4-methyl-5-(2-phosphooxyethyl)-thiazole + 4-amino-2-methyl-5-(diphosphooxymethyl)pyrimidine + H(+) = thiamine phosphate + diphosphate [RHEA:22328]
  2-(2-carboxy-4-methylthiazol-5-yl)ethyl phosphate + 4-amino-2-methyl-5-(diphosphooxymethyl)pyrimidine + 2 H(+) = thiamine phosphate + CO2 + diphosphate [RHEA:47848]

Sub-pathway: thiamine diphosphate from thiamine phosphate
Step 1 of 1: thiamine-phosphate kinase (EC 2.7.4.16). Genes: thiL (MARA_19210, A0A7I7RVC9)
  thiamine phosphate + ATP = thiamine diphosphate + ADP [RHEA:15913]

Not placed at a step:
Member: glycine oxidase (EC 1.4.3.19). Genes: thiO (MARA_32460, A0A7I7RYQ5)
  glycine + O2 + H2O = glyoxylate + H2O2 + NH4(+) [RHEA:11532]
Member: phosphomethylpyrimidine synthase (EC 4.1.99.17). Genes: thiC (MARA_32270, A0A7I7S0N0)
  5-amino-1-(5-phospho-beta-D-ribosyl)imidazole + S-adenosyl-L-methionine = 4-amino-2-methyl-5-(phosphooxymethyl)pyrimidine + CO + 5'-deoxyadenosine + formate + L-methionine + 3 H(+) [RHEA:24840]
Member: thiazole synthase (EC 2.8.1.10). Genes: thiG (MARA_32440, A0A7I7S0H9)
  [ThiS sulfur-carrier protein]-C-terminal-Gly-aminoethanethioate + 2-iminoacetate + 1-deoxy-D-xylulose 5-phosphate = [ThiS sulfur-carrier protein]-C-terminal Gly-Gly + 2-[(2R,5Z)-2-carboxy-4-methylthiazol-5(2H)-ylidene]ethyl phosphate + 2 H2O + H(+) [RHEA:26297]
Member: aminopyrimidine aminohydrolase (EC 3.5.99.2). Genes: MARA_01910 (A0A7I7RRD0), MARA_08340 (A0A7I7RTP2)
  4-amino-5-aminomethyl-2-methylpyrimidine + H2O = 4-amino-5-hydroxymethyl-2-methylpyrimidine + NH4(+) [RHEA:31799]
  thiamine + H2O = 5-(2-hydroxyethyl)-4-methylthiazole + 4-amino-5-hydroxymethyl-2-methylpyrimidine + H(+) [RHEA:17509]
